Organism: Frateuria aurantia DSM 6220. Proteins placed by automatic annotation (unreviewed entries).

Sub-pathway: UDP-alpha-D-glucuronate from UDP-alpha-D-glucose
Step 1 of 1: UDP-glucose 6-dehydrogenase (EC 1.1.1.22). Genes: Fraau_2507 (H8L6Q0)
  UDP-alpha-D-glucose + 2 NAD(+) + H2O = UDP-alpha-D-glucuronate + 2 NADH + 3 H(+) [RHEA:23596]

Pathway: UDP-alpha-D-glucuronate biosynthesis (nucleotide-sugar biosynthesis) in Frateuria aurantia DSM 6220.
